Organism: Fervidicella metallireducens AeB. Proteins placed by automatic annotation (unreviewed entries).

Sub-pathway: S-adenosyl-L-methionine from L-methionine
Step 1 of 1: methionine adenosyltransferase (EC 2.5.1.6). Genes: metK (Q428_13675, A0A017RRZ9), metK (Q428_00735, A0A017RYI0)
  L-methionine + ATP + H2O = S-adenosyl-L-methionine + phosphate + diphosphate [RHEA:21080]

Pathway: S-adenosyl-L-methionine biosynthesis (amino-acid biosynthesis) in Fervidicella metallireducens AeB.
